Halomonas sp. A020

Carbohydrate-active enzymes of this genome, by CAZy family (locus or protein name [GenBank protein]).
Taxonomy ID: 2717374
Lineage: cellular organisms; Bacteria; Pseudomonadati; Pseudomonadota; Gammaproteobacteria; Oceanospirillales; Halomonadaceae; Halomonas; unclassified Halomonas
Glycoside Hydrolases (GH) in 21 proteins; GlycosylTransferases (GT) in 35 proteins; Polysaccharide Lyases (PL) in 1 proteins; Carbohydrate Esterases (CE) in 3 proteins; Carbohydrate-Binding Modules (CBM) in 4 proteins

GH3
  HaloA020_27520 (NagZ) [BCB62051.1]
GH13
  HaloA020_25560 [BCB61855.1]
  HaloA020_36310 [BCB62930.1]
  HaloA020_25620 (AlgA) [BCB61861.1]
GH23
  HaloA020_29750 [BCB62274.1]
  HaloA020_32110 [BCB62510.1]
  HaloA020_34080 (SlT) [BCB62707.1]
  HaloA020_35000 [BCB62799.1]
  HaloA020_04730 (MltF) [BCB59772.1]
GH23+CBM50
  HaloA020_28570 [BCB62156.1]
GH24
  HaloA020_23090 (YbcS) [BCB61608.1]
GH32
  HaloA020_25770 [BCB61876.1]
GH73
  HaloA020_12700 (FlgJ) [BCB60569.1]
GH103
  HaloA020_26600 (Mltβ-2) [BCB61959.1]
  HaloA020_00120 (MltB) [BCB59311.1]
GH108
  HaloA020_29100 [BCB62209.1]
GH166+CE21
  HaloA020_12080 (PelA) [BCB60507.1]
GH186
  HaloA020_21160 (MdoG) [BCB61415.1]
GHnc
  HaloA020_07680 [BCB60067.1]
  HaloA020_33100 [BCB62609.1]
  HaloA020_26610 (RlpA) [BCB61960.1]
GT2
  HaloA020_21040 [BCB61403.1]
  HaloA020_16640 [BCB60963.1]
  HaloA020_35480 [BCB62847.1]
  HaloA020_11950 [BCB60494.1]
  HaloA020_21150 (OpgH) [BCB61414.1]
  HaloA020_35550 [BCB62854.1]
GT2+GT4
  HaloA020_35500 [BCB62849.1]
GT4
  HaloA020_11970 [BCB60496.1]
  HaloA020_12030 (PelF) [BCB60502.1]
  HaloA020_21100 [BCB61409.1]
  HaloA020_35650 [BCB62864.1]
  HaloA020_31350 [BCB62434.1]
  HaloA020_14210 [BCB60720.1]
  HaloA020_22000 [BCB61499.1]
  HaloA020_00530 [BCB59352.1]
  HaloA020_01670 [BCB59466.1]
GT8
  HaloA020_35540 [BCB62853.1]
GT9
  HaloA020_11990 [BCB60498.1]
  HaloA020_11930 [BCB60492.1]
  HaloA020_11960 [BCB60495.1]
GT19
  HaloA020_16400 (LpxB) [BCB60939.1]
GT26
  HaloA020_35900 [BCB62889.1]
GT28
  HaloA020_33470 (MurG) [BCB62646.1]
GT30
  HaloA020_12010 (KdtA) [BCB60500.1]
GT32
  HaloA020_35890 [BCB62888.1]
  HaloA020_36420 [BCB62941.1]
GT51
  HaloA020_18820 (MrcA) [BCB61181.1]
  HaloA020_02790 (MtgA) [BCB59578.1]
GT81
  HaloA020_36370 [BCB62936.1]
GT107+GT107
  HaloA020_35350 (Lipa_2) [BCB62834.1]
GT119
  HaloA020_33480 (FtsW) [BCB62647.1]
  HaloA020_26590 [BCB61958.1]
GTnc
  HaloA020_35460 [BCB62845.1]
  HaloA020_35640 [BCB62863.1]
PL14
  HaloA020_35520 (fragment) [BCB62851.1]
CE4
  HaloA020_03980 [BCB59697.1]
CE11
  HaloA020_33410 (LpxC) [BCB62640.1]
CBM50
  HaloA020_17400 [BCB61039.1]
  HaloA020_34240 [BCB62723.1]
  HaloA020_03090 [BCB59608.1]